Methylglyoxal Metabolism in Streptobacillus felis 131000547
Subsystem of EMBL GEMs Streptobacillus felis 131000547, a genome-scale metabolic model of Streptobacillus felis 131000547. It holds 5 reactions and 3 genes.
The model file names no subsystems; reactions are grouped by the subsystem or pathway that their identifiers have in BiGG, VMH, KEGG or MetaCyc, so a group may be only a fragment of its pathway.

- H2O + (R)-S-Lactoylglutathione -> Reduced glutathione + H+ + D-Lactate in the cytosol. Hydroxyacylglutathione hydrolase (EC 3.1.2.6), encoded by WP_067320374.1.
- Dihydroxyacetone phosphate -> Methylglyoxal + Phosphate in the cytosol. Methylglyoxal synthase (EC 4.2.3.3), spontaneous (no gene).
- H+ + Methylglyoxal + NADPH -> Acetol + NADP+ in the cytosol. Aldose reductase (methylglyoxal) (EC 1.1.1.-), no gene assigned.
- H+ + Methylglyoxal + NADH -> D-Lactaldehyde + NAD+ in the cytosol. D-Lactaldehyde:NAD+ 1-oxidoreductase (EC 1.1.1.79), encoded by WP_067320627.1.
- H+ + D-Lactaldehyde + NADH <-> (R)-Propane-1,2-diol + NAD+ in the cytosol. Lacaldehyde reductase (R-propane-1,2-diol forming) (EC 1.1.1.77), encoded by WP_082762574.1.